# Biosynthesis of siderophore group nonribosomal peptides - Methylocaldum szegediense
KEGG pathway msze01053
Organism: Methylocaldum szegediense (Prokaryotes > Bacteria > other Gammaproteobacteria > Methylocaldum)
Projected from a reference pathway through KEGG orthologs, so not all of it need apply to this organism.
Class: Metabolism > Metabolism of terpenoids and polyketides

## Reactions
Chorismate <=> Isochorismate (R01717, EC 5.4.4.2). Catalysed by isochorismate synthase: dhbC (MSZNOR_0146).
Isochorismate => (2S,3S)-2,3-Dihydro-2,3-dihydroxybenzoate. Isochorismate + H2O <=> (2S,3S)-2,3-Dihydro-2,3-dihydroxybenzoate + Pyruvate (R03037, EC 3.3.2.1). Catalysed by bifunctional isochorismate lyase / aryl carrier protein: entB (MSZNOR_0144).
(2S,3S)-2,3-Dihydro-2,3-dihydroxybenzoate => 2,3-Dihydroxybenzoate. (2S,3S)-2,3-Dihydro-2,3-dihydroxybenzoate + NAD+ <=> 2,3-Dihydroxybenzoate + NADH + H+ (R01505, EC 1.3.1.28). Catalysed by 2,3-dihydro-2,3-dihydroxybenzoate dehydrogenase: dhbA (MSZNOR_0135).
2,3-Dihydroxybenzoate => Enterochelin. 6 ATP + 3 2,3-Dihydroxybenzoate + 3 L-Serine <=> Enterochelin + 6 AMP + 6 Diphosphate (R07644, EC 6.3.2.14). Catalysed by bifunctional isochorismate lyase / aryl carrier protein: entB; 2,3-dihydroxybenzoate---[aryl-carrier protein] ligase: entE (MSZNOR_0145).
